Exchange and demand reactions in Nocardia pseudobrasiliensis NBRC 108224
Subsystem of EMBL GEMs Nocardia pseudobrasiliensis NBRC 108224, a genome-scale metabolic model of Nocardia pseudobrasiliensis NBRC 108224. It holds 171 reactions.

Boundary reactions, extracellular space, both ways: D-Glucose; H2O; H+; 2 Hydroxymethyl phenol; L-Leucine; 3 Hydroxyphenylacetic acid; 3-Oxoadipate; 4-Aminobenzoate; 4-Hydroxybenzaldehyde; Chloride; L-Arabinose; L Arabinitol; 4-Aminobutanoate; Acetoacetate; Acetaldehyde; Choline; N-Acetylmuramate; N-Acetylneuraminate; Phosphate; Acetyl-cystine-bimane; Adenosine; Inosine; Ammonium; Acetamide; 2-Oxoglutarate; L-Malate; L-Asparagine; D-Alanine; L-Glutamine; Glycine; L-Serine; L-Threonine; L-Arginine; Allantoin; AMP; Cys-Gly; Maltose; Amylose (n=300 repeat units, alpha-1,4-glc); D Arabinose; Fe3+; Arbutin; L-Lysine; Ornithine; L-Aspartate; Potassium; L-Proline; Beta-Alanine; Cellobiose; Methanol; Alpha Methyl D glucoside; Beta Methylglucoside; Bimane; Butanesulfonate; Butanesulfonate; Butyrate (n-C4:0); Benzoate; Calcium; Choline sulfate; Citrate; Magnesium; Mn2+; Co2+; Zinc; Succinate; CMP; CO2; L-Carnitine; Cytosine; Cu2+; O2; L-Glutamate; Cytidine; Deoxyadenosine; DAMP; Decanoate (n-C10:0); DCMP; Deoxycytidine; 2-Dehydro-3-deoxy-D-gluconate; DGMP; Deoxyguanosine; D-Lactate; Deoxyribose; D-Serine; DTMP; D-Galacturonate; Ethanesulfonate; Ethanesulfonate; Fe2+; Enterochelin; L-Fucose; Fumarate; D-Galactose; Reduced glutathione; D-Gluconate; D-Glucarate; D-Glucuronate; Glycerol 3-phosphate; D-Glyceraldehyde; Glycine betaine; Glycogen (n=1500 repeat units) (glc alpha 1,4/6 glc); Glycerol; GMP; Guanosine; Guanine; Hydrogen sulfide; 3-hydroxycinnamic acid; Protoheme; Hexanesulfonate; L-Histidine; 4-Hydroxyphenylacetate; 3-(3-hydroxy-phenyl)propionate; Hydroquinone; Hypoxanthine; Taurine; Isobutyrate; IMP; Myo-Inositol; Isethionic acid; Isethionate; Lactose; L-Lactate; D-Malate; Maltoheptaose; L-Methionine; Undecaprenyl diphosphate; Methanesulfonate; Nitrite; UMP; Nitric oxide; Uridine; Oxaloacetate; Undecaprenyl diphosphate galactose-rhamnose-mannose-abequose-acetyl; Octanoate (n-C8:0); Orotate; Phenylacetic acid; Phthiocerol dimycocerosate A (Mtb); (R)-Pantothenate; Phosphonate; L-Prolinylglycine; Putrescine; Pyridoxamine; Pyridoxine; Pyruvate; Sulfate; Urate; L-Tyrosine; Raffinose; Urea; D-Ribose; Salmochelin-S4.
Boundary reactions, extracellular space, both ways: Salicin; D-Sorbitol; Shikimate; Sulfite; Sulfur; Sulfoacetate; Sulfoacetate; D-tartrate; L-tartrate; Thymidine; Trehalose; Thiosulfate; Trithionate; Undecaprenyl phosphate; Xanthine; Xanthosine 5'-phosphate; Xanthosine; D-Xylose.
Boundary reactions, cytosol, leaves the system: 4-Hydroxy-benzyl alcohol; Heme O; Siroheme.